Taurine biosynthesis in Astyanax mexicanus

Class: Organosulfur biosynthesis. Proteins placed by automatic annotation (unreviewed entries).

Sub-pathway: hypotaurine from L-cysteine
Step 1 of 2: cysteine dioxygenase (EC 1.13.11.20). Genes: ENSAMXG00000012844.2 (W5L052)
  L-cysteine + O2 = 3-sulfino-L-alanine + H(+) [RHEA:20441]
